Organism: Epilithonimonas zeae. Proteins placed by automatic annotation (unreviewed entries).

Sub-pathway: 2-amino-4-hydroxy-6-hydroxymethyl-7,8-dihydropteridine diphosphate from 7,8-dihydroneopterin triphosphate
Step 3 of 4: dihydroneopterin aldolase (EC 4.1.2.25). Genes: SAMN05444409_3372 (A0A1N6J7Q5)
  7,8-dihydroneopterin = 6-hydroxymethyl-7,8-dihydropterin + glycolaldehyde [RHEA:10540]

Sub-pathway: 7,8-dihydrofolate from 2-amino-4-hydroxy-6-hydroxymethyl-7,8-dihydropteridine diphosphate and 4-aminobenzoate
Step 1 of 2: dihydropteroate synthase (EC 2.5.1.15). Genes: SAMN05444409_1302 (A0A1N6FJ20)
  (7,8-dihydropterin-6-yl)methyl diphosphate + 4-aminobenzoate = 7,8-dihydropteroate + diphosphate [RHEA:19949]

Sub-pathway: 5,6,7,8-tetrahydrofolate from 7,8-dihydrofolate
Step 1 of 1: dihydrofolate reductase (EC 1.5.1.3). Genes: SAMN05444409_0077 (A0A1N6DV74)
  (6S)-5,6,7,8-tetrahydrofolate + NADP(+) = 7,8-dihydrofolate + NADPH + H(+) [RHEA:15009]

Not placed at a step:
Other members. Genes: SAMN05444409_0008 (A0A1N6DSB3)

Pathway: tetrahydrofolate biosynthesis (cofactor biosynthesis) in Epilithonimonas zeae.
